# Cell cycle organisation > DNA replication > endoreduplication > somatic DNA topoisomerase VI complex

Organism: Beta vulgaris
Source: MapMan bin assignment (PLAZA 5.0)

Cell cycle organisation > DNA replication > endoreduplication > somatic DNA topoisomerase VI complex > subunit TOP6A (1):
EL10Ac7g17326

Cell cycle organisation > DNA replication > endoreduplication > somatic DNA topoisomerase VI complex > subunit TOP6B (1):
EL10Ac4g10318

Identifier: 13.2.6.1
Parent bin: Cell cycle organisation > DNA replication > endoreduplication
Child terms with annotated genes: Cell cycle organisation > DNA replication > endoreduplication > somatic DNA topoisomerase VI complex > subunit TOP6A (1); Cell cycle organisation > DNA replication > endoreduplication > somatic DNA topoisomerase VI complex > subunit TOP6B (1)
